A KEGG organism pathway
Organism: Sphingomonas glaciei (Prokaryotes > Bacteria > Alphaproteobacteria > Sphingomonas)
Derived from the reference map by orthology, which does not show that the pathway is active here.

## Reaction sequence 1
1. L-Aspartate => Iminoaspartate. L-Aspartate + Oxygen <=> Iminoaspartate + Hydrogen peroxide (R00481, EC 1.4.3.16). Catalysed by L-aspartate oxidase: nadB (M1K48_09955).
2. Iminoaspartate => Quinolinate. Quinolinate + 2 H2O + Orthophosphate <=> Iminoaspartate + Glycerone phosphate (R04292, EC 2.5.1.72). Catalysed by quinolinate synthase: nadA (M1K48_13000).
3. Quinolinate => Nicotinate D-ribonucleotide. Nicotinate D-ribonucleotide + Diphosphate + CO2 <=> Quinolinate + 5-Phospho-alpha-D-ribose 1-diphosphate (R03348, EC 2.4.2.19). Catalysed by nicotinate-nucleotide pyrophosphorylase (carboxylating): nadC (M1K48_06215).
4. Nicotinate D-ribonucleotide <=> Deamino-NAD+. ATP + Nicotinate D-ribonucleotide <=> Diphosphate + Deamino-NAD+ (R03005, EC 2.7.7.18). Catalysed by nicotinate-nucleotide adenylyltransferase: M1K48_12060.
5. Deamino-NAD+ => NAD+. ATP + Deamino-NAD+ + Ammonia <=> AMP + Diphosphate + NAD+ (R00189, EC 6.3.1.5). Catalysed by NAD+ synthase: M1K48_10250.

## Further reactions
Succinate semialdehyde => Succinate. Succinate semialdehyde + NAD+ + H2O <=> Succinate + NADH + H+ (R00713, EC 1.2.1.16). Catalysed by succinate-semialdehyde dehydrogenase / glutarate-semialdehyde dehydrogenase: M1K48_01675, M1K48_12935.
Succinate semialdehyde => Succinate. Succinate semialdehyde + NADP+ + H2O <=> Succinate + NADPH + H+ (R00714, EC 1.2.1.16, 1.2.1.79). Catalysed by succinate-semialdehyde dehydrogenase / glutarate-semialdehyde dehydrogenase: M1K48_01675, M1K48_12935.
Nicotinate D-ribonucleotide => Nicotinate D-ribonucleoside. Nicotinate D-ribonucleotide + H2O <=> Nicotinate D-ribonucleoside + Orthophosphate (R03346, EC 3.1.3.5). Catalysed by 5'-nucleotidase: M1K48_04415; 5'/3'-nucleotidase: surE (M1K48_01925).
Deamino-NAD+ => Nicotinate D-ribonucleotide. Deamino-NAD+ + H2O <=> AMP + Nicotinate D-ribonucleotide (R03004, EC 3.6.1.22, 3.6.1.9). Catalysed by NAD+ diphosphatase: nudC (M1K48_12140); nucleoside triphosphate diphosphatase: mazG (M1K48_03275).
NAD+ => Nicotinamide D-ribonucleotide. NAD+ + H2O <=> AMP + Nicotinamide D-ribonucleotide (R00103, EC 3.6.1.22, 3.6.1.9). Catalysed by NAD+ diphosphatase: nudC; nucleoside triphosphate diphosphatase: mazG.
Nicotinamide D-ribonucleotide <=> NAD+. ATP + Nicotinamide D-ribonucleotide <=> Diphosphate + NAD+ (R00137, EC 2.7.7.18). Catalysed by nicotinate-nucleotide adenylyltransferase: M1K48_12060.
NAD+ => NADP+. ATP + NAD+ <=> ADP + NADP+ (R00104, EC 2.7.1.23). Catalysed by NAD+ kinase: M1K48_02435.
NAD+ => Nicotinamide. NAD+ + Histone N6-acetyl-L-lysine + H2O <=> Nicotinamide + Histone-L-lysine + O-Acetyl-ADP-ribose + H+ (R10633, EC 2.3.1.286). Catalysed by NAD-dependent protein deacetylase/lipoamidase: M1K48_06030.
NAD+ => Nicotinamide. NAD+ + Protein N6-acetyl-L-lysine + H2O <=> Nicotinamide + Protein lysine + O-Acetyl-ADP-ribose + H+ (R10634, EC 2.3.1.286). Catalysed by NAD-dependent protein deacetylase/lipoamidase: M1K48_06030.
NAD+ <=> NADP+. NADPH + NAD+ + H+ <=> NADP+ + NADH + H+ (R13176, EC 7.1.1.1). Catalysed by proton-translocating NAD(P)+ transhydrogenase subunit alpha: M1K48_02995, M1K48_03395; proton-translocating NAD(P)+ transhydrogenase subunit beta: M1K48_03390.
Nicotinamide D-ribonucleotide => Nicotinate D-ribonucleotide. Nicotinamide D-ribonucleotide + H2O <=> Nicotinate D-ribonucleotide + Ammonia (R02322, EC 3.5.1.42). Catalysed by nicotinamide-nucleotide amidase: M1K48_03315.
Nicotinamide D-ribonucleotide => Nicotinamide-beta-riboside. Nicotinamide D-ribonucleotide + H2O <=> Nicotinamide-beta-riboside + Orthophosphate (R02323, EC 3.1.3.5). Catalysed by 5'-nucleotidase: M1K48_04415; 5'/3'-nucleotidase: surE.

Name of this pathway: Nicotinate and nicotinamide metabolism - Sphingomonas glaciei
KEGG pathway sglc00760
Class: Metabolism > Metabolism of cofactors and vitamins

## Modules complete in this genome
NAD biosynthesis, aspartate => quinolinate => NAD (M00115)
